Organism: Thermomonospora curvata DSM 43183, genome GCF_000024385.1 (Actinomycetota); 8 of 12 orthologous groups of one pathway present.

- ribA, GTP cyclohydrolase II (COG0807; EC 3.5.4.25): TCUR_RS13580 (WP_041441788.1, 220 aa), TCUR_RS14770 (WP_012853321.1, 418 aa)
- ArfB, 2-amino-5-formylamino-6-ribosylaminopyrimidin-4-one 5'-monophosphate deformylase (COG1402; EC 3.5.1.102): TCUR_RS11680 (WP_012852709.1, 237 aa), TCUR_RS13575 (WP_012853081.1, 252 aa)
- RibD1, Diaminohydroxyphosphoribosylaminopyrimidine deaminase (COG0117; EC 3.5.4.26): TCUR_RS09030 (WP_012852185.1, 151 aa)
- RibD2, 5-amino-6-(5-phosphoribosylamino)uracil reductase (COG1985; EC 1.1.1.193): TCUR_RS08750 (WP_012852128.1, 240 aa), TCUR_RS08755 (WP_012852129.1, 229 aa), TCUR_RS09035 (WP_012852186.1, 228 aa)
- RibB, 3,4-dihydroxy-2-butanone 4-phosphate synthase (COG0108; EC 4.1.99.12): TCUR_RS14770 (WP_012853321.1, 418 aa)
- RibE, 6,7-dimethyl-8-ribityllumazine synthase (COG0054; EC 2.5.1.78): TCUR_RS14765 (WP_012853320.1, 170 aa)
- RibC, Riboflavin synthase (COG0307; EC 2.5.1.9): TCUR_RS14775 (WP_012853322.1, 202 aa)
- RibF1, FAD synthase (COG0196; EC 2.7.7.2): TCUR_RS16380 (WP_012853648.1, 313 aa)
Not found in this genome: gch3 (COG2429), RibCA (COG1731), RifK (COG1339), RibL (COG0615)

Pathway or system: Riboflavin/FAD biosynthesis.
